MapMan bin: Cell cycle organisation > cell cycle control > regulation > regulatory helicase (RTEL)
Species: Cenchrus purpureus
Database: MapMan bin assignment (PLAZA 5.0)
Identifier: 13.1.2.6
Parent bin: Cell cycle organisation > cell cycle control > regulation

Genes assigned to this bin (2):
- GWHGAORA032546
- GWHGAORA043813
